# Dorso-ventral axis formation - Petaurus breviceps papuanus (sugar glider)
KEGG pathway pbrv04320
Organism: Petaurus breviceps papuanus (sugar glider) (Eukaryotes > Animals > Mammals > other Metatheria)
The steps and any description are KEGG's general ones. This genome's genes are matched to them by orthology.
Class: Organismal Systems > Development and regeneration

## Interactions and regulation (reference wiring, genes placed by orthology)
EGFR activates GRB2.
SOS2/SOS1 binds GRB2.
BRAF phosphorylates MAP2K1.
MAP2K1 phosphorylates MAPK3/MAPK1.
MAPK3/MAPK1 phosphorylates ETS1.
MAPK3/MAPK1 inhibits ETV7/ETV6.

## Genes
138153801: piwi-like protein 1 [K02156]
FMN2 (138143251): formin 2 [K02184]
NOTCH1 (138147047): Notch 1 [K02599]
CPEB1 (138145593): cytoplasmic polyadenylation element-binding protein [K02602]
CPEB2 (138147183): cytoplasmic polyadenylation element-binding protein [K02602]
CPEB3 (138169613): cytoplasmic polyadenylation element-binding protein [K02602]
CPEB4 (138172632): cytoplasmic polyadenylation element-binding protein [K02602]
ETS1 (138155200): C-ets-1 [K02678]
SOS2 (138156847): son of sevenless [K03099]
SOS1 (138177423): son of sevenless [K03099]
ETV7 (138150129): ETS translocation variant 6/7 [K03211]
ETV6 (138171937): ETS translocation variant 6/7 [K03211]
EGFR (138157940): (RefSeq) epidermal growth factor receptor [K04361; EC 2.7.10.1]
GRB2 (138152519): growth factor receptor-bound protein 2 [K04364]
BRAF (138160673): (RefSeq) serine\/threonine-protein kinase B-raf isoform X1 [K04365; EC 2.7.11.1]
MAP2K1 (138169106): (RefSeq) dual specificity mitogen-activated protein kinase kinase 1 isoform X1 [K04368; EC 2.7.12.2]
MAPK3 (138142603): (RefSeq) mitogen-activated protein kinase 3 isoform X1 [K04371; EC 2.7.11.24]
MAPK1 (138171419): (RefSeq) mitogen-activated protein kinase 1 [K04371; EC 2.7.11.24]
NOTCH2 (138162780): Notch 2 [K20994]
NOTCH3 (138160304): Notch 3 [K20995]
NOTCH4 (138150020): Notch 4 [K20996]
